Organism: Cathartes aura. Proteins placed by automatic annotation (unreviewed entries).

Sub-pathway: L-arginine from L-ornithine and carbamoyl phosphate
Step 2 of 3: argininosuccinate synthase (EC 6.3.4.5). Genes: N323_07480 (A0A091L7W0)
  L-citrulline + L-aspartate + ATP = 2-(N(omega)-L-arginino)succinate + AMP + diphosphate + H(+) [RHEA:10932]

Pathway: L-arginine biosynthesis (amino-acid biosynthesis) in Cathartes aura.
